EMBL GEMs Cetobacterium ceti ATCC 700028: Reactions with no subsystem
Organism: Cetobacterium ceti ATCC 700028
12 reactions and 14 genes.

- NAD+ + 1-Propanol <-> H+ + NADH + Propanal in the cytosol. Alcohol dehydrogenase (propanol) (EC 1.1.1.202), encoded by WP_078693390.1.
- NADP+ + Butanol -> Butanal + H+ + NADPH in the cytosol. Alcohol dehydrogenase (butanol) NADP depnedent (EC 1.1.1, 1.1.1.-, 1.1.1.1), encoded by WP_078693524.1.
- H+ + NADPH + Flavodoxin (oxidized) - obsolete -> NADP+ + Flavodoxin (reduced) - obsolete in the cytosol. Flavodoxin reductase (NADPH) (EC 1.19.1.1, 1.19.1.), no gene assigned.
- 5-Formamido-1-(5-phospho-D-ribosyl)imidazole-4-carboxamide -> H2O + IMP in the cytosol. IMP cyclohydrolase (EC 3.5.4.10), encoded by WP_078692933.1.
- 3-Phospho-D-glycerate <-> D-Glycerate 2-phosphate in the cytosol. Phosphoglycerate mutase (EC 5.4.2.12), encoded by WP_078693236.1.
- 2 Reduced glutathione + S-Sulfo-L-cysteine <-> L-Cysteine + Oxidized glutathione + H+ + Sulfite in the cytosol. SCYSSL, no gene assigned.
- L-Cysteine + H+ + NADPH -> L-Alanine + Hydrogen sulfide + NADP+ in the cytosol. Cysteine lyase (nadph), encoded by WP_078692982.1.
- 0.000215957 10-Formyltetrahydrofolate + 0.497466 L-Alanine + 0.000215957 S-Adenosyl-L-methionine + 0.286451 L-Arginine + 0.233442 L-Asparagine + 0.233442 L-Aspartate + 52.4155 ATP + 0.00504062 Calcium + 0.00504062 Chloride + 0.000557809 CoA + 9.68419e-05 Co2+ + 0.129292 CTP + 0.000686609 Cu2+ + 0.0886878 L-Cysteine + 0.0253397 DATP + 0.0261638 DCTP + 0.0261638 DGTP + 0.0253397 DTTP + 0.000215957 FAD + 0.00650293 Fe2+ + 0.00756142 Fe3+ + 0.254849 L-Glutamine + 0.254849 L-Glutamate + 0.59329 Glycine + 0.208303 GTP + 47.0666 H2O + 0.0917461 L-Histidine + 0.281354 L-Isoleucine + 0.189029 Potassium + 0.436303 L-Leucine + 0.332324 L-Lysine + 0.148832 L-Methionine + 0.00840103 Magnesium + 0.000215957 5,10-Methylenetetrahydrofolate + 0.000669178 Mn2+ + 9.68419e-05 Menaquinol 8 + 0.00177318 NAD+ + 0.000432883 NADP+ + 0.179414 L-Phenylalanine + 0.214074 L-Proline + 0.000215957 Pyridoxal 5'-phosphate + 0.000215957 Riboflavin + 0.208977 L-Serine + 0.004201 Sulfate + 0.000215957 5,6,7,8-Tetrahydrofolate + 0.000215957 Thiamine diphosphate + 0.245675 L-Threonine + 0.0550478 L-Tryptophan + 0.133541 L-Tyrosine + 0.0968419 Undecaprenyl-diphospho-N-acetylmuramoyl-(N-acetylglucosamine)-L-ala-D-glu-meso-2,6-diaminopimeloyl-D-ala-D-ala + 0.139553 UTP + 0.409798 L-Valine + 0.000330231 Zinc -> 52.2462 ADP + 52.2462 H+ + 52.242 Phosphate + 0.749462 Diphosphate in the cytosol. Biomass reaction, no gene assigned.
- 8 H+ + Sulfite + 3 Ferredoxin (reduced form 4:2) -> 3 H2O + Hydrogen sulfide + 3 Ferredoxin (oxidized form 4:2) in the cytosol. Sulfite reductase (ferredoxin dependent), encoded by WP_078692967.1 and WP_078692968.1.
- 2 S-Adenosyl-L-methionine + Coproporphyrinogen III + 2 NADPH + 2 Ferredoxin (oxidized form 4:2) -> 2 CO2 + 2 5'-Deoxyadenosine + 2 H+ + 2 L-Methionine + 2 NADP+ + Protoporphyrinogen IX + 2 Ferredoxin (reduced form 4:2) in the cytosol. Oxygen Independent coproporphyrinogen-III oxidase, encoded by WP_078692643.1.
- H+ + NADH + 2 NADP+ + Ferredoxin (reduced form 4:2) -> NAD+ + 2 NADPH + Ferredoxin (oxidized form 4:2) in the cytosol. Ferredoxin : nadp reductase, encoded by WP_078692803.1.
- CoA + Pyruvate + Ferredoxin (oxidized form 4:2) <-> Acetyl-CoA + CO2 + H+ + Ferredoxin (reduced form 4:2) in the cytosol. Pyruvate synthase, encoded by WP_078693066.1 or (WP_078693985.1 and WP_078693986.1 and WP_078693987.1 and WP_078693988.1).

Genes: WP_078693390.1, WP_078693524.1, WP_078692643.1, WP_078692982.1, WP_078692803.1, WP_078692933.1, WP_078693236.1, WP_078693066.1, WP_078693985.1, WP_078693986.1, WP_078693987.1, WP_078693988.1, WP_078692967.1, WP_078692968.1